A KEGG organism pathway
Organism: Treponema denticola (Prokaryotes > Bacteria > Spirochaetota > Treponema)
The steps and any description are KEGG's general ones. This genome's genes are matched to them by orthology.

Genes
secY (TDE_0787): preprotein translocase, SecY subunit [K03076]
secE (TDE_2427): preprotein translocase, SecE subunit [K03073]
secG (TDE_1238): preprotein translocase, SecG subunit [K03075]
secD (TDE_0681): protein-export membrane protein SecD [K03072]
secF (TDE_0680): protein-export membrane protein SecF [K03074]
yajC (TDE_0682): preprotein translocase, YajC subunit [K03210]
TDE_2396: inner membrane protein [K03217]
secA (TDE_1898): preprotein translocase, SecA subunit [K03070; EC 7.4.2.8]
ffh (TDE_2089): signal recognition particle protein [K03106; EC 3.6.5.4]
ftsY (TDE_2043): signal recognition particle-docking protein FtsY [K03110]
TDE_1313: signal peptidase I [K03100; EC 3.4.21.89]
TDE_1465: signal peptidase I, putative [K03100; EC 3.4.21.89]
TDE_2219: membrane protein, putative [K03100; EC 3.4.21.89]
lspA (TDE_2615): lipoprotein signal peptidase [K03101; EC 3.4.23.36]

This pathway is Protein export - Treponema denticola.
KEGG pathway tde03060
Class: Genetic Information Processing > Folding, sorting and degradation
